One subsystem of EMBL GEMs Leptotrichia trevisanii DSM 22070, a genome-scale metabolic model of Leptotrichia trevisanii DSM 22070: 23 reactions and 9 genes.
The model file names no subsystems; reactions are grouped by the subsystem or pathway that their identifiers have in BiGG, VMH, KEGG or MetaCyc, so a group may be only a fragment of its pathway.

1. Murein D,D-endopeptidase (murein4px4px4p) (periplasm)
   H2O + Three disacharide linked murein units (tetrapeptide crosslinked tetrapeptide (A2pm->D-ala) & tetrapeptide corsslinked tetrapeptide (A2pm->D-ala)) (middle of chain) → Three disacharide linked murein units (tetrapeptide crosslinked tetrapeptide (A2pm->D-ala), one uncrosslinked tetrapaptide) (middle of chain)  (periplasm)

2. Murein lytic transglycosylase (murein4px4p4p) (periplasm)
   Three disacharide linked murein units (tetrapeptide crosslinked tetrapeptide (A2pm->D-ala), one uncrosslinked tetrapaptide) (middle of chain) → N-Acetyl-D-glucosamine(anhydrous)N-Acetylmuramyl-tetrapeptide + Two disacharide linked murein units, tetrapeptide corsslinked tetrapeptide (A2pm->D-ala) (middle of chain)  (periplasm)
   Genes: WP_051354436.1 or WP_084533509.1

3. GlcNAc-anhMurNAc tetrapeptide transport in via proton symport (periplasm)
   N-Acetyl-D-glucosamine(anhydrous)N-Acetylmuramyl-tetrapeptide [periplasm] + H+ [periplasm] → N-Acetyl-D-glucosamine(anhydrous)N-Acetylmuramyl-tetrapeptide [cytosol] + H+ [cytosol]

4. N-Acetyl-D-glucosamine(anhydrous)N-Acetylmuramyl-tetrapeptide amidase
   N-Acetyl-D-glucosamine(anhydrous)N-Acetylmuramyl-tetrapeptide + H2O → L-alanine-D-glutamate-meso-2,6-diaminoheptanedioate-D-alanine + N-Acetyl-D-glucosamine(anhydrous)N-Acetylmuramic acid  (cytosol)
   Genes: WP_026748654.1 or WP_026748952.1

5. Tetrapeptide L,D-carboxypeptidase
   L-alanine-D-glutamate-meso-2,6-diaminoheptanedioate-D-alanine + H2O → L-alanine-D-glutamate-meso-2,6-diaminoheptanedioate + D-Alanine  (cytosol)
   Genes: WP_084533532.1

6. L-alanyl-gamma-D-glutamyl-meso-diaminopimelate hydrolase
   L-alanine-D-glutamate-meso-2,6-diaminoheptanedioate + H2O → Meso-2,6-Diaminoheptanedioate + L-alanine-D-glutamate  (cytosol)

7. L-alanyl-gamma-glutamate epimerase, EC 5.1.1.20
   L-alanine-D-glutamate ⇌ L-alanine-L-glutamate  (cytosol)

8. L-alanyl-gamma-L-glutamate peptidase, EC 3.4.13.18
   L-alanine-L-glutamate + H2O → L-Alanine + L-Glutamate  (cytosol)
   Genes: WP_026749117.1

9. UDP-N-acetylmuramate:L-alanyl-gamma-D-glutamyl-meso-diaminopimelate ligase
   L-alanine-D-glutamate-meso-2,6-diaminoheptanedioate + ATP + UDP-N-acetylmuramate → ADP + H+ + Phosphate + UDP-N-acetylmuramoyl-L-alanyl-D-gamma-glutamyl-meso-2,6-diaminopimelate  (cytosol)

10. N-Acetyl-D-glucosamine(anhydrous)N-Acetylmuramyl beta -1,4-N-acetylglucosaminidase
   N-Acetyl-D-glucosamine(anhydrous)N-Acetylmuramic acid + H2O → N-Acetyl-D-glucosamine + 1,6-anhydrous-N-Acetylmuramate  (cytosol)

11. N-acetylglucosamine kinase, EC 2.7.1.59
   N-Acetyl-D-glucosamine + ATP → N-Acetyl-D-glucosamine 6-phosphate + ADP + H+  (cytosol)

12. 1,6-anhydrous-N-Acetylmuramate kinase
   1,6-anhydrous-N-Acetylmuramate + ATP + H2O → N-acetylmuramate 6-phosphate + ADP + H+  (cytosol)

13. N-Acetyl-D-glucosamine(anhydrous)N-Acetylmuramyl-tetrapeptide L,D-carboxypeptidase
   N-Acetyl-D-glucosamine(anhydrous)N-Acetylmuramyl-tetrapeptide + H2O → D-Alanine + N-Acetyl-D-glucosamine(anhydrous)N-Acetylmuramyl-tripeptide  (cytosol)
   Genes: WP_084533532.1

14. N-Acetyl-D-glucosamine(anhydrous)N-Acetylmuramyl-tripeptide amidase
   N-Acetyl-D-glucosamine(anhydrous)N-Acetylmuramyl-tripeptide + H2O → L-alanine-D-glutamate-meso-2,6-diaminoheptanedioate + N-Acetyl-D-glucosamine(anhydrous)N-Acetylmuramic acid  (cytosol)
   Genes: WP_026748654.1 or WP_026748952.1

15. N-Acetyl-D-glucosamine(anhydrous)N-Acetylmuramyl-tetrapeptide beta -1,4-N-acetylglucosaminidase
   N-Acetyl-D-glucosamine(anhydrous)N-Acetylmuramyl-tetrapeptide + H2O → N-Acetyl-D-glucosamine + 1,6-anhydrous-N-Acetylmuramyl-tetrapeptide  (cytosol)

16. Anhydrous-N-Acetylmuramyl-tetrapeptide amidase
   1,6-anhydrous-N-Acetylmuramyl-tetrapeptide + H2O → L-alanine-D-glutamate-meso-2,6-diaminoheptanedioate-D-alanine + 1,6-anhydrous-N-Acetylmuramate  (cytosol)
   Genes: WP_026748654.1 or WP_026748952.1

17. Anhydrous-N-Acetylmuramyl-tetrapeptide L,D-carboxypeptidase
   1,6-anhydrous-N-Acetylmuramyl-tetrapeptide + H2O → D-Alanine + 1,6-anhydrous-N-Acetylmuramyl-tripeptide  (cytosol)
   Genes: WP_084533532.1

18. Anhydrous-N-Acetylmuramyl-tripeptide amidase
   1,6-anhydrous-N-Acetylmuramyl-tripeptide + H2O → L-alanine-D-glutamate-meso-2,6-diaminoheptanedioate + 1,6-anhydrous-N-Acetylmuramate  (cytosol)
   Genes: WP_026748654.1 or WP_026748952.1

19. Murein D,D-endopeptidase (murein4px4p) (periplasm)
   H2O + Two disacharide linked murein units, tetrapeptide corsslinked tetrapeptide (A2pm->D-ala) (middle of chain) → Two linked disacharide tetrapeptide murein units (uncrosslinked, middle of chain)  (periplasm)

20. Murein lytic transglycosylase (murein4p4p) (periplasm)
   Two linked disacharide tetrapeptide murein units (uncrosslinked, middle of chain) → 2 N-Acetyl-D-glucosamine(anhydrous)N-Acetylmuramyl-tetrapeptide  (periplasm)
   Genes: WP_051354436.1 or WP_084533509.1

21. Murein L,D-endopeptidase (murein5px3p) (periplasm)
   H2O + Two disacharide linked murein units, pentapeptide corsslinked tripeptide (A2pm->A2pm) (middle of chain) → Two linked disacharide pentapeptide and tripeptide murein units (uncrosslinked, middle of chain)  (periplasm)
   Genes: WP_026748284.1 or WP_026748324.1 or WP_026749205.1

22. Murein lytic transglycosylase (murein4p3p) (periplasm)
   Two linked disacharide tetrapeptide and tripeptide murein units (uncrosslinked, middle of chain) → N-Acetyl-D-glucosamine(anhydrous)N-Acetylmuramyl-tripeptide + N-Acetyl-D-glucosamine(anhydrous)N-Acetylmuramyl-tetrapeptide  (periplasm)
   Genes: WP_051354436.1 or WP_084533509.1

23. GlcNAc-anhMurNAc tripeptide transport in via proton symport (periplasm)
   N-Acetyl-D-glucosamine(anhydrous)N-Acetylmuramyl-tripeptide [periplasm] + H+ [periplasm] → N-Acetyl-D-glucosamine(anhydrous)N-Acetylmuramyl-tripeptide [cytosol] + H+ [cytosol]

Genes: WP_084533532.1, WP_026748654.1, WP_026748952.1, WP_026749117.1, WP_026748284.1, WP_026748324.1, WP_026749205.1, WP_051354436.1, WP_084533509.1

Subsystem: Murein Recycling